Eif2ak4
Organism: Rattus norvegicus (translated from human by orthology)
Identifier: D4A7V9
Protein name: eIF-2-alpha kinase GCN2

Regulation collected from pathway and interaction resources:
- Eif2ak4 (eIF-2-alpha kinase GCN2) acts on Eif2ak4 [HINT, iPTMnet; PMID 31620240, 31868900, 33676185]
- Dnajc3 (DnaJ homolog subfamily C member 3) inhibits Eif2ak4 [SIGNOR; PMID 25329545]
- Prkdc inhibits Eif2ak4 [SPIKE; PMID 19451221]
- A0A0G2JSI8 regulates transcription of Eif2ak4 [HTRIdb; PMID 20610535]